Intestinal absorption

Organism: Drosophila melanogaster
Source: Reactome R-DME-8963676; GO: intestinal absorption (GO:0050892)

Inferred computationally, by protein orthology, from the curated human pathway; names of forms and residue numbers follow that pathway's proteins.

Parent pathway: Digestion and absorption
Contains the pathways:
- Intestinal lipid absorption
- Intestinal hexose absorption

Participating genes (sub-pathways included) (7): CG7882, Glut1, Npc1a, Npc1b, sut1, sut2, sut3